UMP biosynthesis via salvage pathway in Trueperella bialowiezensis

Class: Pyrimidine metabolism. Proteins placed by automatic annotation (unreviewed entries).

Sub-pathway: UMP from uracil
Step 1 of 1: uracil phosphoribosyltransferase (EC 2.4.2.9). Genes: upp (NCTC13354_00897, A0A448PE47)
  UMP + diphosphate = 5-phospho-alpha-D-ribose 1-diphosphate + uracil [RHEA:13017]
